UMP biosynthesis via salvage pathway in Thiospirochaeta perfilievii

Class: Pyrimidine metabolism. Proteins placed by automatic annotation (unreviewed entries).

Sub-pathway: UMP from uridine
Step 1 of 1: uridine/cytidine kinase (EC 2.7.1.48). Genes: EW093_14250 (A0A5C1QGB2)
  cytidine + ATP = CMP + ADP + H(+) [RHEA:24674]
  uridine + ATP = UMP + ADP + H(+) [RHEA:16825]
